293424.3 (emmamglass/bacterialvaginosis_interactions): D-Glutamine and D-glutamate metabolism
Organism: uncultured Gardnerella sp.
3 reactions and 4 genes.
The model file names no subsystems; reactions are grouped by the subsystem or pathway that their identifiers have in BiGG, VMH, KEGG or MetaCyc, so a group may be only a fragment of its pathway.
Identifiers like gva:HMPREF0424_0440 are KEGG genes, often of other species, which seem to stand in for this genome's matching genes.

reaction | equation | compartment | EC | gene rule | PMID
rxn00193_c: Glutamate Racemase | L-Glutamate ⇌ D-Glutamate | cytosol | 5.1.1.3 | gva:HMPREF0424_0440 | -
rxn02008_c: UDP-N-acetylmuramoyl-L-alanine:D-glutamate ligase(ADP-forming) | UDP-N-acetylmuramoyl-L-alanine + ATP + D-Glutamate → UDP-N-acetylmuramoyl-L-alanyl-D-glutamate + ADP + Phosphate + H+ | cytosol | 6.3.2.9 | gva:HMPREF0424_1103 or rbh:B4966_12625 | -
rxn02286_c: UDP-N-acetylmuramate:L-alanine ligase (ADP-forming) | ATP + L-Alanine + UDP-MurNAc → ADP + Phosphate + H+ + UDP-N-acetylmuramoyl-L-alanine | cytosol | 6.3.2.8 | gva:HMPREF0424_1100 | -

Genes: gva:HMPREF0424_0440, gva:HMPREF0424_1103, rbh:B4966_12625, gva:HMPREF0424_1100